Organism: Agromyces seonyuensis. Proteins placed by automatic annotation (unreviewed entries).

Sub-pathway: UDP-alpha-D-glucuronate from UDP-alpha-D-glucose
Step 1 of 1: UDP-glucose 6-dehydrogenase (EC 1.1.1.22). Genes: GB864_09855 (A0A6I4P3R5)
  UDP-alpha-D-glucose + 2 NAD(+) + H2O = UDP-alpha-D-glucuronate + 2 NADH + 3 H(+) [RHEA:23596]

Pathway: UDP-alpha-D-glucuronate biosynthesis (nucleotide-sugar biosynthesis) in Agromyces seonyuensis.
